Pathway: Carbon fixation in photosynthetic organisms - Lacrimispora sinapis
KEGG pathway lsia00710
Organism: Lacrimispora sinapis (Prokaryotes > Bacteria > Clostridia > Lacrimispora)
Projected from a reference pathway through KEGG orthologs, so not all of it need apply to this organism.
Only part of this genome's gene assignments is listed here.
Class: Metabolism > Energy metabolism

[Reductive pentose phosphate cycle (Calvin cycle) (module M00165, partly present)]
1. CO2 + D-Ribulose 1,5-bisphosphate => 3-Phospho-D-glycerate. Reaction R00024.
2. 3-Phospho-D-glycerate => 3-Phospho-D-glyceroyl phosphate. Reaction R01512.
3. 3-Phospho-D-glyceroyl phosphate => D-Glyceraldehyde 3-phosphate. D-Glyceraldehyde 3-phosphate + Orthophosphate + NAD+ <=> 3-Phospho-D-glyceroyl phosphate + NADH + H+ (R01061, EC 1.2.1.12). Catalysed by glyceraldehyde 3-phosphate dehydrogenase (phosphorylating): gap (VIG27_13375).
4. D-Glyceraldehyde 3-phosphate <=> Glycerone phosphate (R01015, EC 5.3.1.1). Catalysed by triosephosphate isomerase (TIM): tpiA (VIG27_13365).
5. D-Glyceraldehyde 3-phosphate + Glycerone phosphate => D-Fructose 1,6-bisphosphate. D-Fructose 1,6-bisphosphate <=> Glycerone phosphate + D-Glyceraldehyde 3-phosphate (R01068, EC 4.1.2.13). Catalysed by fructose-bisphosphate aldolase, class II: fba (VIG27_02205).
6. D-Fructose 1,6-bisphosphate => D-Fructose 6-phosphate. Reaction R00762.
7. D-Fructose 6-phosphate + D-Glyceraldehyde 3-phosphate => D-Erythrose 4-phosphate + D-Xylulose 5-phosphate. Reaction R01067.
8. D-Erythrose 4-phosphate + Glycerone phosphate => Sedoheptulose 1,7-bisphosphate. Sedoheptulose 1,7-bisphosphate <=> Glycerone phosphate + D-Erythrose 4-phosphate (R01829, EC 4.1.2.13). Catalysed by fructose-bisphosphate aldolase, class II: fba.
9. From the product of step 7: D-Erythrose 4-phosphate + D-Fructose 6-phosphate => Sedoheptulose 7-phosphate + D-Glyceraldehyde 3-phosphate. Sedoheptulose 7-phosphate + D-Glyceraldehyde 3-phosphate <=> D-Erythrose 4-phosphate + D-Fructose 6-phosphate (R08575, EC 2.2.1.2). Catalysed by transaldolase: fsa (VIG27_05595), fsa (VIG27_13020), fsa (VIG27_14120).
10. From the product of step 8: Sedoheptulose 1,7-bisphosphate => Sedoheptulose 7-phosphate. Reaction R01845.
11. Sedoheptulose 7-phosphate + D-Glyceraldehyde 3-phosphate => D-Ribose 5-phosphate + D-Xylulose 5-phosphate. Reaction R01641.
12. D-Ribose 5-phosphate <=> D-Ribulose 5-phosphate (R01056, EC 5.3.1.6). Catalysed by ribose 5-phosphate isomerase B: rpiB (VIG27_15070).
13. From the product of step 11: D-Xylulose 5-phosphate => D-Ribulose 5-phosphate. D-Ribulose 5-phosphate <=> D-Xylulose 5-phosphate (R01529, EC 5.1.3.1). Catalysed by ribulose-phosphate 3-epimerase: rpe (VIG27_09115).
14. D-Ribulose 5-phosphate => D-Ribulose 1,5-bisphosphate. Reaction R01523.

[Further reactions]
  Pyruvate => Phosphoenolpyruvate. ATP + Pyruvate + Orthophosphate <=> AMP + Phosphoenolpyruvate + Diphosphate (R00206, EC 2.7.9.1). Catalysed by pyruvate, orthophosphate dikinase: ppdK (VIG27_12970).
